L-lysine degradation via saccharopine pathway in Pseudomonas saponiphila

Class: Amino-acid degradation. Proteins placed by automatic annotation (unreviewed entries).

Sub-pathway: glutaryl-CoA from L-lysine
Step 6 of 6: dihydrolipoyllysine-residue succinyltransferase (EC 2.3.1.61). Genes: SAMN05216178_4391 (A0A1H4RXD8)
  N(6)-[(R)-dihydrolipoyl]-L-lysyl-[protein] + succinyl-CoA = N(6)-[(R)-S(8)-succinyldihydrolipoyl]-L-lysyl-[protein] + CoA [RHEA:15213]
